One subsystem of EMBL GEMs Flavobacterium cauense R2A 7, a genome-scale metabolic model of Flavobacterium cauense R2A 7: 4 reactions and 2 genes.
The model file names no subsystems; reactions are grouped by the subsystem or pathway that their identifiers have in BiGG, VMH, KEGG or MetaCyc, so a group may be only a fragment of its pathway.

reaction | equation | compartment | EC | gene rule | PMID
Benzoate CoA ligase | ATP + CoA + 4 H+ + Benzoate => AMP + Diphosphate + Benzoyl-CoA | cytosol | 6.2.1.25 | WP_023571305.1 | -
Succinyl:benzoate CoA transferase | 4 H+ + Succinyl-CoA + Benzoate <=> Succinate + Benzoyl-CoA | cytosol | - | WP_023570681.1 | -
Succinyl:4-hydroxybenzoate CoA transferase | 4-Hydroxybenzoate + Succinyl-CoA <=> Succinate + 4 hydroxybenoyl CoA | cytosol | - | WP_023570681.1 | -
4-hydroxybenzoate--coenzyme A ligase | 4-Hydroxybenzoate + ATP + CoA => AMP + Diphosphate + 4 hydroxybenoyl CoA | cytosol | 6.2.1.27 | WP_023571305.1 | -

Subsystem: Aromatic Compound degradation